AGORA2 Megasphaera micronuciformis F0359: Methionine and cysteine metabolism
Organism: Megasphaera micronuciformis F0359
10 reactions and 9 genes.
Reactions are grouped by the subsystem they have in other AGORA2 strains.

- S-Adenosyl-L-homocysteine + H2O ⇌ Adenosine + L-homocysteine in the cytoplasm. Adenosylhomocysteinase (EC 3.3.1.1), encoded by HMPREF9429_RS06515.
- O-Acetyl-L-homoserine + Reduced thioredoxin + thiosulfate(2-) ⇌ Acetate + H+ + L-homocysteine + Sulfite + Oxidized thioredoxin in the cytoplasm. O-Acetyl-L-homoserine acetate-lyase (EC 2.5.1.49), encoded by HMPREF9429_RS02975.
- O-Acetyl-L-serine + Reduced thioredoxin + thiosulfate(2-) ⇌ Acetate + L-cysteine + H+ + Sulfite + Oxidized thioredoxin in the cytoplasm. cysteine synthase (Thiosulfate) (EC 2.5.1.47), encoded by HMPREF9429_RS00660.
- 5-Methyltetrahydrofolate + L-homocysteine ⇌ H+ + L-methionine + 5,6,7,8-Tetrahydrofolate in the cytoplasm. 5-MethyltetrahydrofolateL-homocysteine S-methyltransferase (EC 2.1.1.13), encoded by HMPREF9429_RS07860 or HMPREF9429_RS00625 or HMPREF9429_RS07855.
- ATP + H2O + L-methionine → S-Adenosyl-L-methionine + phosphate + Diphosphate in the cytoplasm. Methionine Adenosyltransferase (EC 2.5.1.6), encoded by HMPREF9429_RS06605.
- O-Acetyl-L-homoserine + Hydrogen sulfide → Acetate + H+ + L-homocysteine in the cytoplasm. O-acetylhomoserine (thiol)-lyase (EC 2.5.1.49), encoded by HMPREF9429_RS02975.
- Acetyl-CoA + L-serine → O-Acetyl-L-serine + CoA in the cytoplasm. Serine acetyltransferase (EC 2.3.1.30), encoded by HMPREF9429_RS00665.
- O-Acetyl-L-serine + Hydrogen sulfide → Acetate + L-cysteine + H+ in the cytoplasm. cysteine synthase (EC 2.5.1.47), encoded by HMPREF9429_RS00660.
- Hydrogen sulfide + O-Succinyl-L-homoserine → H+ + L-homocysteine + Succinate in the cytoplasm. O-succinylhomoserine lyase (H2S), irreversible (EC 4.2.99.9), encoded by HMPREF9429_RS02975.
- L-serine → Ammonium + Pyruvate in the cytoplasm. L-Serine Ammonia-Lyase Ec:4.3.1.17, encoded by unknown gene and HMPREF9429_RS03765.